Organism: Triticum turgidum
Source: MapMan bin assignment (PLAZA 5.0)

Genes assigned to this bin (5):
TRITD1Av1G119500, TRITD1Bv1G117460, TRITD3Av1G260800, TRITD7Av1G167760, TRITD7Bv1G125010

MapMan bin: Solute transport > carrier-mediated transport > MFS superfamily > molybdate anion transporter (MOT2)
Identifier: 24.2.2.15
Parent bin: Solute transport > carrier-mediated transport > MFS superfamily
